Organism: [Clostridium] fimetarium. Proteins placed by automatic annotation (unreviewed entries).

Sub-pathway: sirohydrochlorin from precorrin-2
Step 1 of 1: precorrin-2 dehydrogenase (EC 1.3.1.76). Genes: SAMN05421659_10690 (A0A1I0PXC4)
  precorrin-2 + NAD(+) = sirohydrochlorin + NADH + 2 H(+) [RHEA:15613]

Pathway: siroheme biosynthesis (porphyrin-containing compound metabolism) in [Clostridium] fimetarium.
